L-tryptophan biosynthesis in Sodaliphilus pleomorphus

Class: Amino-acid biosynthesis. Proteins placed by automatic annotation (unreviewed entries).

Sub-pathway: L-tryptophan from chorismate
Step 3 of 5: phosphoribosylanthranilate isomerase (EC 5.3.1.24). Genes: trpF (FYJ29_02700, A0A6L5XBP0)
  N-(5-phospho-beta-D-ribosyl)anthranilate = 1-(2-carboxyphenylamino)-1-deoxy-D-ribulose 5-phosphate [RHEA:21540]
Step 4 of 5: indole-3-glycerol-phosphate synthase (EC 4.1.1.48). Genes: trpC (FYJ29_02695, A0A6L5XDJ5)
  1-(2-carboxyphenylamino)-1-deoxy-D-ribulose 5-phosphate + H(+) = (1S,2R)-1-C-(indol-3-yl)glycerol 3-phosphate + CO2 + H2O [RHEA:23476]
Step 5 of 5: tryptophan synthase (EC 4.2.1.20). Genes: trpB (FYJ29_02675, A0A6L5XBU6), trpA (FYJ29_02705, A0A6L5XD21)
  (1S,2R)-1-C-(indol-3-yl)glycerol 3-phosphate + L-serine = D-glyceraldehyde 3-phosphate + L-tryptophan + H2O [RHEA:10532]
